Organism: Panicum hallii ("FIL2")

Inferred computationally, by protein orthology, from the curated rice pathway; names of forms and residue numbers follow that pathway's proteins.

Steps, following the curated links (steps without a link are placed after those that make their inputs):

1. G3P from DHAP
Inputs: DHAP + H+ + NAD(P)H
Outputs: G3P + NAD(P)+
Compartment: cytosol
Where:
  DHAP = glycerone phosphate(2-)
  G3P = sn-glycerol 3-phosphate(2-)

2. Synthesis of 1-acyl-sn-glycerol-3-phosphate
Inputs: G3P + acyl-CoA
Outputs: 1-acyl LPA + CoA-SH
Compartment: cytosol
Catalyst: GQ55_2G384300 [endoplasmic reticulum membrane], glycerol-3-phosphate O-acyltransferase activity (EC 2.3.1.15)
Where:
  1-acyl LPA = 1-acyl-sn-glycerol 3-phosphate
  CoA-SH = coenzyme A(4-)

3. Synthesis of phosphatidic acid
Inputs: 1-acyl LPA + acyl-CoA
Outputs: PA + CoA-SH
Compartment: cytosol
Catalyst: GQ55_8G238200 [endoplasmic reticulum membrane], 1-acylglycerol-3-phosphate O-acyltransferase activity (EC 2.3.1.51)
Where:
  PA = phosphatidate(2-)
Followed by: step 4

4. CDP-DAG synthesis
Inputs: CTP [cytosol] + PA [cytosol]
Outputs: CDP-DAG [endoplasmic reticulum membrane] + PPi [cytosol]
Catalyst: Phosphatidate cytidylyltransferase [endoplasmic reticulum membrane], phosphatidate cytidylyltransferase activity (EC 2.7.7.41)
Where:
  CDP-DAG = CDP-diacylglycerol(2-)
  Phosphatidate cytidylyltransferase = any of GQ55_5G152700, GQ55_2G219200, Homologues of phosphatidate cytidylyltransferase
  Homologues of phosphatidate cytidylyltransferase = any of GQ55_8G004300, GQ55_3G003200
Followed by: step 5
Leads on, in another pathway, to: CDP-diacylglycerol+glycerol-3-phosphate-->phosphatidylglycerol phosphate+CMP

5. Synthesis of phosphatidylserine
Inputs: L-Ser [cytosol] + CDP-DAG [endoplasmic reticulum membrane]
Outputs: CMP [cytosol] + PS [endoplasmic reticulum membrane]
Catalyst: CDP-DAG-serine O-phosphatidyltransferase [endoplasmic reticulum membrane], CDP-diacylglycerol-serine O-phosphatidyltransferase activity (EC 2.7.8.8)
Where:
  L-Ser = L-serine zwitterion
  CMP = cytidine 5'-monophosphate(2-)
  PS = 3-sn-phosphatidyl-L-serine
  CDP-DAG-serine O-phosphatidyltransferase = any of GQ55_3G177600, GQ55_5G455200

6. Decarboxylation of phosphatidylserine
Inputs: PS [mitochondrial inner membrane]
Outputs: PE [mitochondrial inner membrane] + CO2 [mitochondrial matrix]
Catalyst: Phosphatidylserine decarboxylase [mitochondrial inner membrane], phosphatidylserine decarboxylase activity (EC 4.1.1.65)
Where:
  PE = phosphatidylethanolamine zwitterion
  Phosphatidylserine decarboxylase = any of GQ55_9G651100, GQ55_5G011000

7. Synthesis of 1-acyl-sn-glycerol-3-phosphate
Inputs: acyl-CoA [chloroplast stroma] + G3P [chloroplast stroma]
Outputs: 1-acyl-sn-glycerol-3-phosphate [chloroplast envelope] + CoA-SH [chloroplast stroma]
Catalyst: GQ55_9G381300 [chloroplast stroma], glycerol-3-phosphate O-acyltransferase activity (EC 2.3.1.15)

8. Synthesis of phosphatidic acid
Inputs: 1-acyl-sn-glycerol-3-phosphate [chloroplast envelope] + acyl-CoA [chloroplast stroma]
Outputs: PA [chloroplast envelope] + CoA-SH [chloroplast stroma]
Catalyst: 1-acylglycerol-3-phosphate O-acyltransferase [chloroplast envelope], 1-acylglycerol-3-phosphate O-acyltransferase activity (EC 2.3.1.51)
Where:
  1-acylglycerol-3-phosphate O-acyltransferase = any of GQ55_9G197200, GQ55_3G213400, GQ55_5G134500

9. DHAP from G3P
Inputs: G3P + NAD(P)+
Outputs: DHAP + H+ + NAD(P)H
Compartment: cytosol
Catalyst: Glycerol-3-phosphate dehydrogenase, glycerol-3-phosphate dehydrogenase [NAD(P)+] activity (EC 1.1.1.94)
Where:
  Glycerol-3-phosphate dehydrogenase = any of GQ55_5G003500, GQ55_5G124800, GQ55_3G219100, GQ55_5G023100

Genes (18): GQ55_2G219200, GQ55_2G384300, GQ55_3G003200, GQ55_3G177600, GQ55_3G213400, GQ55_3G219100, GQ55_5G003500, GQ55_5G011000, GQ55_5G023100, GQ55_5G124800, GQ55_5G134500, GQ55_5G152700, GQ55_5G455200, GQ55_8G004300, GQ55_8G238200, GQ55_9G197200, GQ55_9G381300, GQ55_9G651100

These steps make up the pathway: Phospholipid biosynthesis I
Plant Reactome R-PHA-1119402; GO: phospholipid biosynthetic process (GO:0008654)

Part of: Fatty acid and lipid metabolism